A KEGG organism pathway
Organism: Shewanella sedimentimangrovi (Prokaryotes > Bacteria > other Gammaproteobacteria > Shewanella)
Genes are placed on KEGG's reference pathway by orthology. The organism may not use every step.
Only part of this genome's gene assignments is listed here.

## Reaction sequence 1 (genes listed for only part of it)
1. UDP => dUDP. dUDP + Thioredoxin disulfide + H2O <=> Thioredoxin + UDP (R02018, EC 1.17.4.1). Catalysed by ribonucleoside-diphosphate reductase alpha chain: nrdA (JYB85_09215); ribonucleoside-diphosphate reductase beta chain: nrdB (JYB85_09220).
2. dUDP <=> dUTP. ATP + dUDP <=> ADP + dUTP (R02331, EC 2.7.4.6). Catalysed by nucleoside-diphosphate kinase: ndk (JYB85_06935).
3. dUTP => dUMP. dUTP + H2O <=> dUMP + Diphosphate (R02100, EC 3.6.1.23). Catalysed by dUTP diphosphatase: dut (JYB85_01640).
4. dUMP => dTMP. dUMP + 5,10-Methylenetetrahydrofolate <=> Dihydrofolate + dTMP (R02101, EC 2.1.1.45). Catalysed by thymidylate synthase: thyA (JYB85_04120).
5. dTMP => dTDP. Reaction R02094.
6. dTDP <=> dTTP. ATP + dTDP <=> ADP + dTTP (R02093, EC 2.7.4.6). Catalysed by nucleoside-diphosphate kinase: ndk.

## Reaction sequence 2
1. ADP => dADP. dADP + Thioredoxin disulfide + H2O <=> Thioredoxin + ADP (R02017, EC 1.17.4.1). Catalysed by ribonucleoside-diphosphate reductase alpha chain: nrdA; ribonucleoside-diphosphate reductase beta chain: nrdB.
2. dADP => dATP. ATP + dADP <=> ADP + dATP (R01137, EC 2.7.4.6). Catalysed by nucleoside-diphosphate kinase: ndk.
3. New starting compound: GDP => dGDP. dGDP + Thioredoxin disulfide + H2O <=> GDP + Thioredoxin (R02019, EC 1.17.4.1). Catalysed by ribonucleoside-diphosphate reductase alpha chain: nrdA; ribonucleoside-diphosphate reductase beta chain: nrdB.
4. dGDP => dGTP. ATP + dGDP <=> ADP + dGTP (R01857, EC 2.7.4.6). Catalysed by nucleoside-diphosphate kinase: ndk.
5. New starting compound: CDP => dCDP. dCDP + Thioredoxin disulfide + H2O <=> Thioredoxin + CDP (R02024, EC 1.17.4.1). Catalysed by ribonucleoside-diphosphate reductase alpha chain: nrdA; ribonucleoside-diphosphate reductase beta chain: nrdB.
6. dCDP <=> dCTP. ATP + dCDP <=> ADP + dCTP (R02326, EC 2.7.4.6). Catalysed by nucleoside-diphosphate kinase: ndk.
7. New starting compound: UDP => dUDP. Reaction R02018 (nrdA, nrdB), as in step 1 of reaction sequence 1.
8. dUDP <=> dUTP. Reaction R02331 (ndk), as in step 2 of reaction sequence 1.

## Reaction sequence 3
1. L-Glutamine => Carbamoyl phosphate. 2 ATP + L-Glutamine + HCO3- + H2O <=> 2 ADP + Orthophosphate + L-Glutamate + Carbamoyl phosphate (R00575, EC 6.3.5.5). Catalysed by carbamoyl-phosphate synthase large subunit: carB (JYB85_13095); carbamoyl-phosphate synthase small subunit: carA (JYB85_13100).
2. Carbamoyl phosphate => N-Carbamoyl-L-aspartate. Carbamoyl phosphate + L-Aspartate <=> Orthophosphate + N-Carbamoyl-L-aspartate (R01397, EC 2.1.3.2). Catalysed by aspartate carbamoyltransferase catalytic subunit: JYB85_03995.
3. N-Carbamoyl-L-aspartate <=> (S)-Dihydroorotate. (S)-Dihydroorotate + H2O <=> N-Carbamoyl-L-aspartate (R01993, EC 3.5.2.3). Catalysed by dihydroorotase: pyrC (JYB85_14340).
4. (S)-Dihydroorotate <=> Orotate. (S)-Dihydroorotate + Quinone <=> Orotate + Hydroquinone (R01868, EC 1.3.5.2). Catalysed by dihydroorotate dehydrogenase: pyrD (JYB85_10020).
5. Orotate + 5-Phospho-alpha-D-ribose 1-diphosphate <=> Orotidine 5'-phosphate. Orotidine 5'-phosphate + Diphosphate <=> Orotate + 5-Phospho-alpha-D-ribose 1-diphosphate (R01870, EC 2.4.2.10). Catalysed by orotate phosphoribosyltransferase: pyrE (JYB85_01620).
6. Orotidine 5'-phosphate => UMP. Orotidine 5'-phosphate <=> UMP + CO2 (R00965, EC 4.1.1.23). Catalysed by orotidine-5'-phosphate decarboxylase: pyrF (JYB85_09155).

## Reaction sequence 4 (genes listed for only part of it)
1. UMP <=> UDP. ATP + UMP <=> ADP + UDP (R00158, EC 2.7.4.22). Catalysed by uridylate kinase: pyrH (JYB85_05610).
2. UDP <=> UTP. ATP + UDP <=> ADP + UTP (R00156, EC 2.7.4.6). Catalysed by nucleoside-diphosphate kinase: ndk.
3. UTP => CTP. Reaction R00571 or R00573.
4. CTP <=> CDP. ATP + CDP <=> ADP + CTP (R00570, EC 2.7.4.6). Catalysed by nucleoside-diphosphate kinase: ndk.

## Further reactions
Uracil => UMP. UMP + Diphosphate <=> Uracil + 5-Phospho-alpha-D-ribose 1-diphosphate (R00966, EC 2.4.2.9). Catalysed by uracil phosphoribosyltransferase: upp (JYB85_10460).
UMP => Uridine. UMP + H2O <=> Uridine + Orthophosphate (R00963, EC 3.1.3.5, 3.1.3.-). Catalysed by 5'-nucleotidase: JYB85_12485; 5'-nucleotidase: JYB85_10475; 5'/3'-nucleotidase: surE (JYB85_13010); pyrimidine 5'-nucleotidase: yjjG (JYB85_01460); 5'-nucleotidase / UDP-sugar diphosphatase: JYB85_07565.
Uridine => UMP. ATP + Uridine <=> ADP + UMP (R00964, EC 2.7.1.48). Catalysed by uridine kinase: udk (JYB85_10140).
UMP => Uracil. UMP + H2O <=> Uracil + D-Ribose 5-phosphate (R12955, EC 3.2.2.10). Catalysed by pyrimidine/purine-5'-nucleotide nucleosidase: JYB85_05300.
Uridine => UMP. UTP + Uridine <=> UDP + UMP (R00967). Catalysed by uridine kinase: udk.
Uridine => UMP. GTP + Uridine <=> GDP + UMP (R00968, EC 2.7.1.48). Catalysed by uridine kinase: udk.
Uridine => UMP. ITP + Uridine <=> IDP + UMP (R00970). Catalysed by uridine kinase: udk.
Uridine <=> Uracil. Uridine + Orthophosphate <=> Uracil + alpha-D-Ribose 1-phosphate (R01876, EC 2.4.2.2, 2.4.2.3). Catalysed by uridine phosphorylase: udp (JYB85_02065); purine/pyrimidine-nucleoside phosphorylase: JYB85_17795.
Uridine => UMP. dGTP + Uridine <=> dGDP + UMP (R01880). Catalysed by uridine kinase: udk.
Uridine => UMP. dTTP + Uridine <=> dTDP + UMP (R02097). Catalysed by uridine kinase: udk.
Uridine => UMP. dCTP + Uridine <=> dCDP + UMP (R02327). Catalysed by uridine kinase: udk.
Uridine => UMP. dUTP + Uridine <=> dUDP + UMP (R02332). Catalysed by uridine kinase: udk.
dUMP => Deoxyuridine. dUMP + H2O <=> Deoxyuridine + Orthophosphate (R02102, EC 3.1.3.5, 3.1.3.89, 3.1.3.-). Catalysed by 5'-nucleotidase: JYB85_12485; 5'-nucleotidase: JYB85_10475; 5'/3'-nucleotidase: surE; 5'-deoxynucleotidase: yfbR (JYB85_09375); pyrimidine 5'-nucleotidase: yjjG; 5'-nucleotidase / UDP-sugar diphosphatase: JYB85_07565.
Deoxyuridine => dUMP. ATP + Deoxyuridine <=> ADP + dUMP (R02099, EC 2.7.1.21). Catalysed by thymidine kinase: JYB85_05785.
Deoxyuridine <=> Uracil. Deoxyuridine + Orthophosphate <=> Uracil + 2-Deoxy-D-ribose 1-phosphate (R02484, EC 2.4.2.3, 2.4.2.4). Catalysed by uridine phosphorylase: udp; thymidine phosphorylase: deoA (JYB85_04665).
dTMP => Thymidine. dTMP + H2O <=> Thymidine + Orthophosphate (R01569, EC 3.1.3.5, 3.1.3.89, 3.1.3.-). Catalysed by 5'-nucleotidase: JYB85_12485; 5'-nucleotidase: JYB85_10475; 5'/3'-nucleotidase: surE; 5'-deoxynucleotidase: yfbR; pyrimidine 5'-nucleotidase: yjjG; 5'-nucleotidase / UDP-sugar diphosphatase: JYB85_07565.
Thymidine => dTMP. ATP + Thymidine <=> ADP + dTMP (R01567, EC 2.7.1.21). Catalysed by thymidine kinase: JYB85_05785.
dTMP => Thymine. dTMP + H2O <=> Thymine + 2-Deoxy-D-ribose 1-phosphate (R12956, EC 3.2.2.10). Catalysed by pyrimidine/purine-5'-nucleotide nucleosidase: JYB85_05300.
Thymidine <=> Thymine + 2-Deoxy-D-ribose 1-phosphate. Thymidine + Orthophosphate <=> Thymine + 2-Deoxy-D-ribose 1-phosphate (R01570, EC 2.4.2.2, 2.4.2.4). Catalysed by thymidine phosphorylase: deoA; purine/pyrimidine-nucleoside phosphorylase: JYB85_17795.
dTTP => dTMP. dTTP + H2O <=> dTMP + Diphosphate (R11323, EC 3.6.1.9, 3.6.1.-). Catalysed by nucleoside triphosphate diphosphatase: mazG (JYB85_13045); nucleoside triphosphate pyrophosphatase: maf (JYB85_16485).
UTP => UMP. UTP + H2O <=> UMP + Diphosphate (R00662, EC 3.6.1.9, 3.6.1.-). Catalysed by nucleoside triphosphate diphosphatase: mazG; nucleoside triphosphate pyrophosphatase: maf.
UTP => dUTP. UTP + Formate <=> dUTP + CO2 + H2O (R11635, EC 1.1.98.6). Catalysed by ribonucleoside-triphosphate reductase (formate): nrdD (JYB85_06810).
CTP => CMP. CTP + H2O <=> CMP + Diphosphate (R00515, EC 3.6.1.9, 3.6.1.-). Catalysed by nucleoside triphosphate diphosphatase: mazG; nucleoside triphosphate pyrophosphatase: maf.
CMP => Cytosine. CMP + H2O <=> Cytosine + D-Ribose 5-phosphate (R00510, EC 3.2.2.10). Catalysed by pyrimidine/purine-5'-nucleotide nucleosidase: JYB85_05300.
Cytosine <=> Cytidine. Cytidine + Orthophosphate <=> Cytosine + alpha-D-Ribose 1-phosphate (R02296, EC 2.4.2.2). Catalysed by purine/pyrimidine-nucleoside phosphorylase: JYB85_17795.
Cytidine => CMP. ATP + Cytidine <=> ADP + CMP (R00513, EC 2.7.1.48). Catalysed by uridine kinase: udk.
CMP => Cytidine. CMP + H2O <=> Cytidine + Orthophosphate (R00511, EC 3.1.3.5, 3.1.3.-). Catalysed by 5'-nucleotidase: JYB85_12485; 5'-nucleotidase: JYB85_10475; 5'/3'-nucleotidase: surE; pyrimidine 5'-nucleotidase: yjjG; 5'-nucleotidase / UDP-sugar diphosphatase: JYB85_07565.
Cytidine => CMP. UTP + Cytidine <=> UDP + CMP (R00516). Catalysed by uridine kinase: udk.
CMP <=> CDP. ATP + CMP <=> ADP + CDP (R00512, EC 2.7.4.25). Catalysed by CMP/dCMP kinase: cmk (JYB85_09180).
dCMP => Deoxycytidine. dCMP + H2O <=> Deoxycytidine + Orthophosphate (R01664, EC 3.1.3.5, 3.1.3.89, 3.1.3.-). Catalysed by 5'-nucleotidase: JYB85_12485; 5'-nucleotidase: JYB85_10475; 5'/3'-nucleotidase: surE; 5'-deoxynucleotidase: yfbR; pyrimidine 5'-nucleotidase: yjjG; 5'-nucleotidase / UDP-sugar diphosphatase: JYB85_07565.
dCMP <=> dCDP. ATP + dCMP <=> ADP + dCDP (R01665, EC 2.7.4.25). Catalysed by CMP/dCMP kinase: cmk.
2'-Deoxy-5-hydroxymethylcytidine-5'-diphosphate => 2'-Deoxy-5-hydroxymethylcytidine-5'-triphosphate. 2'-Deoxy-5-hydroxymethylcytidine-5'-diphosphate + ATP <=> 2'-Deoxy-5-hydroxymethylcytidine-5'-triphosphate + ADP (R00139, EC 2.7.4.6). Catalysed by nucleoside-diphosphate kinase: ndk.
Deoxycytidine => Deoxyuridine. Deoxycytidine + H2O <=> Deoxyuridine + Ammonia (R02485, EC 3.5.4.5). Catalysed by cytidine deaminase: cdd (JYB85_07875).
dCTP => dUTP. dCTP + H2O <=> dUTP + Ammonia (R02325, EC 3.5.4.13). Catalysed by dCTP deaminase: dcd (JYB85_10135).
Cytidine => CMP. GTP + Cytidine <=> GDP + CMP (R00517, EC 2.7.1.48). Catalysed by uridine kinase: udk.
Cytidine => CMP. dATP + Cytidine <=> dADP + CMP (R01548). Catalysed by uridine kinase: udk.
Cytidine => Uridine. Cytidine + H2O <=> Uridine + Ammonia (R01878, EC 3.5.4.5). Catalysed by cytidine deaminase: cdd.
Cytidine => CMP. dGTP + Cytidine <=> dGDP + CMP (R02091). Catalysed by uridine kinase: udk.
Cytidine => CMP. dCTP + Cytidine <=> dCDP + CMP (R02371). Catalysed by uridine kinase: udk.
Cytidine => CMP. dUTP + Cytidine <=> dUDP + CMP (R02372). Catalysed by uridine kinase: udk.
CTP => dCTP. CTP + Formate <=> dCTP + CO2 + H2O (R11636, EC 1.1.98.6). Catalysed by ribonucleoside-triphosphate reductase (formate): nrdD.
3'-UMP => Uridine. 3'-UMP + H2O <=> Uridine + Orthophosphate (R01877, EC 3.1.3.6). Catalysed by 5'/3'-nucleotidase: surE.
3'-CMP => Cytidine. 3'-CMP + H2O <=> Cytidine + Orthophosphate (R02370, EC 3.1.3.6). Catalysed by 5'/3'-nucleotidase: surE.

This pathway is Pyrimidine metabolism - Shewanella sedimentimangrovi.
KEGG pathway ssem00240
Class: Metabolism > Nucleotide metabolism

## Modules complete in this genome
Deoxyribonucleotide biosynthesis, ADP/GDP/CDP/UDP => dATP/dGTP/dCTP/dUTP (M00053)
Pyrimidine deoxyribonucleotide biosynthesis, UDP => dTTP (M00938)
